# Coenzyme metabolism > thiamine pyrophosphate biosynthesis > hydroxymethylpyrimidine diphosphate biosynthesis > thiamine monophosphate phosphatase (Th2)

Organism: Saccharum spontaneum
Source: MapMan bin assignment (PLAZA 5.0)

Genes assigned to this bin (3):
- Sspon.06G0020920-1B
- Sspon.06G0020920-2C
- Sspon.06G0020920-3D

Identifier: 7.2.1.3
Parent bin: Coenzyme metabolism > thiamine pyrophosphate biosynthesis > hydroxymethylpyrimidine diphosphate biosynthesis
